AI429214
Organism: Mus musculus (translated from human by orthology)
Identifier: Q3TTJ4
Protein name: Uncharacterized protein C8orf48 homolog

Regulation collected from pathway and interaction resources:
1. Binding partners, no direction known: Ccdc85b [HPRD, SPIKE; PMID 16189514]; Mdfi [HPRD, HuRI, IntAct, SPIKE; PMID 16189514, 19060904, 32296183, 17145710]